Drug metabolism in Streptococcus vestibularis ATCC 49124
Subsystem of AGORA2 Streptococcus vestibularis ATCC 49124, a genome-scale metabolic model of Streptococcus vestibularis ATCC 49124, version 2.01. It holds 5 reactions and 3 genes.

reaction | equation | compartment | EC | gene rule | PMID
CAP_NR: Chloramphenicol Microbiota nitroreduction | Chloramphenicol + proton + Nicotinamide adenine dinucleotide phosphate - reduced <-> Water + Nicotinamide adenine dinucleotide phosphate + Nitrosochloramphenicol | cytosol | - | 889206.3.420.peg | -
CZP_NR: Clonazepam Microbiota nitroreduction | Clonazepam + 3 proton + 3 Nicotinamide adenine dinucleotide phosphate - reduced <-> 7-Aminoclonazepam + 2 Water + 3 Nicotinamide adenine dinucleotide phosphate | cytosol | - | 889206.3.420.peg | -
DFDCYTDD: Cytidine Deaminase (Gemcitabine) | Gemcitabine + Water + proton -> 2,2-Difluorodeoxyuridine + Ammonium | cytosol | - | 889206.3.980.peg | -
GALASE_LACTLe: B-Galactosidase (Lactulose), Extracellular | Water + Lactulose -> D-Fructose + D-Galactose | extracellular space | - | 889206.3.375_8.peg | -
NZP_NR: Nitrazepam Microbiota nitroreduction | 3 proton + 3 Nicotinamide adenine dinucleotide phosphate - reduced + Nitrazepam, Benzalin, Neozepam <-> 7-Amino Nitrozepam + 2 Water + 3 Nicotinamide adenine dinucleotide phosphate | cytosol | - | 889206.3.420.peg | -

Genes: 889206.3.420.peg, 889206.3.980.peg, 889206.3.375_8.peg